Pathway: Mismatch repair - 'Nostoc azollae' 0708
KEGG pathway naz03430
Organism: 'Nostoc azollae' 0708 (Prokaryotes > Bacteria > Cyanobacteriota > Trichormus)
Projected from a reference pathway through KEGG orthologs, so not all of it need apply to this organism.
Only part of this genome's gene assignments is listed here.
Class: Genetic Information Processing > Replication and repair

[Genes]
Aazo_3950: DNA ligase (NAD+) [K01972; EC 6.5.1.2]
Aazo_4135: DNA polymerase III, alpha subunit [K02337; EC 2.7.7.7]
Aazo_4439: nucleic acid binding OB-fold tRNA/helicase-type [K02337; EC 2.7.7.7]
Aazo_2082: DNA polymerase III subunit beta [K02338; EC 2.7.7.7]
Aazo_3538: DNA polymerase III subunit delta [K02340; EC 2.7.7.7]
Aazo_3025: DNA polymerase III subunit delta' [K02341; EC 2.7.7.7]
Aazo_4353: DNA polymerase III subunit gamma/tau [K02343; EC 2.7.7.7]
Aazo_0865: single-strand DNA-binding protein [K03111]
Aazo_1519: DNA mismatch repair protein MutS [K03555]
Aazo_2630: DNA mismatch repair protein MutL [K03572]
Aazo_4314: UvrD/REP helicase [K03657; EC 5.6.2.4]
Aazo_1999: DNA mismatch repair protein MutS2 [K07456]
